Organism: Asparagus officinalis
Source: MapMan bin assignment (PLAZA 5.0)

Subgroup 1 (4):
evm.TU.AsparagusV1_02.2126.V1.1 evm.TU.AsparagusV1_07.2558.V1.1 evm.TU.AsparagusV1_07.964.V1.1 evm.TU.AsparagusV1_08.3171.V1.1

SMU complex (4):
evm.TU.AsparagusV1_02.1339.V1.1, evm.TU.AsparagusV1_05.222.V1.1, evm.TU.AsparagusV1_07.1097.V1.1, evm.TU.AsparagusV1_07.250.V1.1

Subgroup 3 (6):
evm.TU.AsparagusV1_03.2852.V1.1, evm.TU.AsparagusV1_08.931.V1.1, evm.TU.AsparagusV1_10.1008.V1.1, evm.TU.AsparagusV1_08.3087.V1.1, evm.TU.AsparagusV1_07.1398.V1.1, evm.TU.AsparagusV1_07.3875.V1.1

Subgroup 4 (3):
evm.TU.AsparagusV1_04.3013.V1.1, evm.TU.AsparagusV1_04.3419.V1.1, evm.TU.AsparagusV1_10.962.V1.1

Subgroup 5 (4):
evm.TU.AsparagusV1_01.3448.V1.1, evm.TU.AsparagusV1_05.2544.V1.1, evm.TU.AsparagusV1_05.3446.V1.1, evm.TU.AsparagusV1_05.2307.V1.1

Subgroup 6 (2):
evm.TU.AsparagusV1_08.3453.V1.1, evm.TU.AsparagusV1_07.304.V1.1

Subgroup 7 (3):
evm.TU.AsparagusV1_08.418.V1.1, evm.TU.AsparagusV1_04.756.V1.1, evm.TU.AsparagusV1_08.532.V1.1

Subgroup 8 (4):
evm.TU.AsparagusV1_03.2524.V1.1, evm.TU.AsparagusV1_03.1680.V1.1, evm.TU.AsparagusV1_04.2337.V1.1, evm.TU.AsparagusV1_07.3540.V1.1

Regulatory kinase (1):
evm.TU.AsparagusV1_08.2886.V1.1

Subgroup 10 (2):
evm.TU.AsparagusV1_04.77.V1.1, evm.TU.AsparagusV1_10.1944.V1.1

MapMan bin: RNA processing > pre-mRNA splicing > spliceosome-associated non-snRNP factor activities
Identifier: 16.2.6
Parent bin: RNA processing > pre-mRNA splicing
Child terms with annotated genes: RNA processing > pre-mRNA splicing > spliceosome-associated non-snRNP factor activities > splicing factor (SR30/34) (4); RNA processing > pre-mRNA splicing > spliceosome-associated non-snRNP factor activities > SMU splicing factor complex (4); RNA processing > pre-mRNA splicing > spliceosome-associated non-snRNP factor activities > splicing factor (SCL28/30/33) (6); RNA processing > pre-mRNA splicing > spliceosome-associated non-snRNP factor activities > splicing factor (RS31/40/41) (3); RNA processing > pre-mRNA splicing > spliceosome-associated non-snRNP factor activities > splicing factor (RSZ21/22) (4); RNA processing > pre-mRNA splicing > spliceosome-associated non-snRNP factor activities > splicing factor (RSZ32/33) (2); RNA processing > pre-mRNA splicing > spliceosome-associated non-snRNP factor activities > splicing factor (NSR) (3); RNA processing > pre-mRNA splicing > spliceosome-associated non-snRNP factor activities > splicing factor (PTB) (4); RNA processing > pre-mRNA splicing > spliceosome-associated non-snRNP factor activities > splicing regulatory kinase (PRP4K) (1); RNA processing > pre-mRNA splicing > spliceosome-associated non-snRNP factor activities > splicing factor (SLU7) (2)
